Photosynthesis > photophosphorylation
Lupinus albus, MapMan bin assignment (PLAZA 5.0)

Identifier: 1.1
Parent bin: Photosynthesis
Child terms with annotated genes: Photosynthesis > photophosphorylation > photosystem II (150); Photosynthesis > photophosphorylation > cytochrome b6/f complex (25); Photosynthesis > photophosphorylation > Cytb6/f to PS-I electron carriers (4); Photosynthesis > photophosphorylation > photosystem I (43); Photosynthesis > photophosphorylation > linear electron flow (14); Photosynthesis > photophosphorylation > cyclic electron flow (4); Photosynthesis > photophosphorylation > chlororespiration (51); Photosynthesis > photophosphorylation > ATP synthase complex (21)

Photosynthesis > photophosphorylation > photosystem II (150):
Lalb_Chr00c02g0404101 Lalb_Chr01g0000351 Lalb_Chr01g0005451 Lalb_Chr01g0006391 Lalb_Chr01g0006651 Lalb_Chr01g0007451 Lalb_Chr01g0008141 Lalb_Chr01g0008411 Lalb_Chr01g0008761 Lalb_Chr01g0009811 Lalb_Chr01g0012061 Lalb_Chr01g0015021 Lalb_Chr01g0015971 Lalb_Chr01g0016891 Lalb_Chr01g0019881 Lalb_Chr01g0022631 Lalb_Chr02g0145351 Lalb_Chr02g0148391 Lalb_Chr02g0148401 Lalb_Chr02g0152741 Lalb_Chr02g0153481 Lalb_Chr03g0024761 Lalb_Chr03g0030611 Lalb_Chr03g0030811 Lalb_Chr03g0031561
Lalb_Chr03g0033211 Lalb_Chr03g0033621 Lalb_Chr03g0033711 Lalb_Chr03g0034941 Lalb_Chr03g0035541 Lalb_Chr03g0042411 Lalb_Chr03g0043871 Lalb_Chr04g0247311 Lalb_Chr04g0247501 Lalb_Chr04g0248591 Lalb_Chr04g0249011 Lalb_Chr04g0254131 Lalb_Chr04g0254921 Lalb_Chr04g0260421 Lalb_Chr04g0261671 Lalb_Chr04g0264781 Lalb_Chr05g0212091 Lalb_Chr05g0213071 Lalb_Chr05g0215471 Lalb_Chr05g0220921 Lalb_Chr05g0227331 Lalb_Chr06g0160741 Lalb_Chr06g0161271 Lalb_Chr06g0162641 Lalb_Chr06g0164111
Lalb_Chr06g0167821 Lalb_Chr06g0170731 Lalb_Chr06g0174661 Lalb_Chr06g0176061 Lalb_Chr07g0179081 Lalb_Chr07g0185571 Lalb_Chr07g0188411 Lalb_Chr07g0188841 Lalb_Chr07g0188861 Lalb_Chr07g0192031 Lalb_Chr07g0192831 Lalb_Chr07g0192871 Lalb_Chr07g0192881 Lalb_Chr07g0193541 Lalb_Chr07g0195551 Lalb_Chr07g0195561 Lalb_Chr07g0195731 Lalb_Chr08g0230761 Lalb_Chr08g0232501 Lalb_Chr08g0234691 Lalb_Chr08g0235931 Lalb_Chr08g0240851 Lalb_Chr08g0246361 Lalb_Chr08g0246801 Lalb_Chr09g0328391
Lalb_Chr09g0333661 Lalb_Chr10g0091861 Lalb_Chr10g0093221 Lalb_Chr10g0097711 Lalb_Chr10g0100141 Lalb_Chr10g0106481 Lalb_Chr11g0065911 Lalb_Chr11g0066361 Lalb_Chr11g0074321 Lalb_Chr11g0075581 Lalb_Chr12g0199331 Lalb_Chr12g0201721 Lalb_Chr12g0204581 Lalb_Chr12g0206941 Lalb_Chr12g0210111 Lalb_Chr13g0290461 Lalb_Chr13g0291971 Lalb_Chr13g0291981 Lalb_Chr13g0296201 Lalb_Chr13g0300481 Lalb_Chr13g0301741 Lalb_Chr14g0362981 Lalb_Chr14g0366761 Lalb_Chr14g0375551 Lalb_Chr15g0076881
Lalb_Chr15g0076891 Lalb_Chr15g0076921 Lalb_Chr15g0083241 Lalb_Chr15g0084171 Lalb_Chr15g0085441 Lalb_Chr16g0376791 Lalb_Chr16g0378561 Lalb_Chr16g0380801 Lalb_Chr16g0381771 Lalb_Chr16g0384701 Lalb_Chr16g0386441 Lalb_Chr16g0388491 Lalb_Chr17g0342221 Lalb_Chr17g0348121 Lalb_Chr18g0044221 Lalb_Chr18g0044731 Lalb_Chr18g0045101 Lalb_Chr18g0047151 Lalb_Chr18g0049641 Lalb_Chr18g0052621 Lalb_Chr19g0127541 Lalb_Chr19g0127581 Lalb_Chr19g0130091 Lalb_Chr19g0134031 Lalb_Chr19g0138461
Lalb_Chr20g0107821 Lalb_Chr20g0109451 Lalb_Chr20g0112991 Lalb_Chr20g0115451 Lalb_Chr20g0123081 Lalb_Chr21g0304781 Lalb_Chr21g0319421 Lalb_Chr22g0354371 Lalb_Chr22g0356311 Lalb_Chr23g0267961 Lalb_Chr23g0270461 Lalb_Chr23g0271641 Lalb_Chr23g0274371 Lalb_Chr23g0274481 Lalb_Chr23g0274491 Lalb_Chr23g0274511 Lalb_Chr23g0277771 Lalb_Chr24g0399841 Lalb_Chr24g0400811 Lalb_Chr24g0401711 Lalb_Chr25g0279981 Lalb_Chr25g0283341 Lalb_Chr25g0285191 Lalb_Chr25g0286181 Lalb_Chr25g0286451

Photosynthesis > photophosphorylation > cytochrome b6/f complex (25):
- Lalb_Chr01g0002751
- Lalb_Chr01g0003011
- Lalb_Chr01g0006431
- Lalb_Chr01g0009141
- Lalb_Chr02g0146741
- Lalb_Chr02g0158751
- Lalb_Chr03g0025831
- Lalb_Chr03g0035761
- Lalb_Chr05g0221591
- Lalb_Chr07g0191731
- Lalb_Chr07g0192111
- Lalb_Chr08g0245721
- Lalb_Chr09g0333671
- Lalb_Chr09g0335431
- Lalb_Chr10g0095391
- Lalb_Chr11g0062471
- Lalb_Chr14g0364101
- Lalb_Chr14g0366531
- Lalb_Chr16g0382621
- Lalb_Chr18g0049451
- Lalb_Chr20g0115541
- Lalb_Chr23g0274501
- Lalb_Chr23g0274781
- Lalb_Chr24g0399801
- Lalb_Chr25g0282731

Photosynthesis > photophosphorylation > Cytb6/f to PS-I electron carriers (4):
Lalb_Chr01g0008481 Lalb_Chr03g0033581 Lalb_Chr05g0219731 Lalb_Chr19g0131621

Photosynthesis > photophosphorylation > photosystem I (43):
- Lalb_Chr01g0010051
- Lalb_Chr01g0010071
- Lalb_Chr01g0010081
- Lalb_Chr01g0010091
- Lalb_Chr01g0015091
- Lalb_Chr01g0015101
- Lalb_Chr01g0020361
- Lalb_Chr02g0143771
- Lalb_Chr02g0152921
- Lalb_Chr03g0028281
- Lalb_Chr04g0254021
- Lalb_Chr04g0260371
- Lalb_Chr05g0210951
- Lalb_Chr06g0170911
- Lalb_Chr07g0191761
- Lalb_Chr08g0232691
- Lalb_Chr08g0233241
- Lalb_Chr09g0319821
- Lalb_Chr10g0100981
- Lalb_Chr12g0196881
- Lalb_Chr12g0196891
- Lalb_Chr12g0196901
- Lalb_Chr12g0196911
- Lalb_Chr13g0296451
- Lalb_Chr14g0373231
- Lalb_Chr17g0349341
- Lalb_Chr18g0044791
- Lalb_Chr18g0048631
- Lalb_Chr18g0057801
- Lalb_Chr19g0127611
- Lalb_Chr19g0129641
- Lalb_Chr19g0129801
- Lalb_Chr21g0314191
- Lalb_Chr21g0315091
- Lalb_Chr21g0319431
- Lalb_Chr22g0360781
- Lalb_Chr23g0267131
- Lalb_Chr23g0270521
- Lalb_Chr23g0274521
- Lalb_Chr23g0275991
- Lalb_Chr24g0397641
- Lalb_Chr25g0279971
- Lalb_Chr25g0289731

Photosynthesis > photophosphorylation > linear electron flow (14):
Lalb_Chr16g0377491 Lalb_Chr05g0220541 Lalb_Chr17g0342481 Lalb_Chr01g0004861 Lalb_Chr03g0025851 Lalb_Chr19g0136461 Lalb_Chr12g0204491 Lalb_Chr07g0185791 Lalb_Chr21g0309191 Lalb_Chr03g0028101 Lalb_Chr13g0295671 Lalb_Chr02g0140611 Lalb_Chr10g0100391 Lalb_Chr05g0212361

Photosynthesis > photophosphorylation > cyclic electron flow (4):
Lalb_Chr01g0020281, Lalb_Chr19g0128491, Lalb_Chr03g0037001, Lalb_Chr05g0214701

Photosynthesis > photophosphorylation > chlororespiration (51):
Lalb_Chr03g0039401 Lalb_Chr11g0071331 Lalb_Chr14g0366141 Lalb_Chr07g0191781 Lalb_Chr19g0137081 Lalb_Chr03g0039391 Lalb_Chr15g0087861 Lalb_Chr25g0285341 Lalb_Chr07g0191821 Lalb_Chr20g0115661 Lalb_Chr17g0347461 Lalb_Chr07g0192291 Lalb_Chr09g0335451 Lalb_Chr17g0342261 Lalb_Chr07g0192281 Lalb_Chr08g0235641 Lalb_Chr01g0020811 Lalb_Chr02g0158911 Lalb_Chr15g0085401 Lalb_Chr07g0192301 Lalb_Chr20g0108871 Lalb_Chr07g0191771 Lalb_Chr07g0192231 Lalb_Chr19g0127811 Lalb_Chr08g0241031
Lalb_Chr21g0307341 Lalb_Chr04g0256691 Lalb_Chr06g0173971 Lalb_Chr17g0340861 Lalb_Chr02g0144561 Lalb_Chr02g0143291 Lalb_Chr07g0187731 Lalb_Chr03g0039381 Lalb_Chr22g0357101 Lalb_Chr15g0090121 Lalb_Chr16g0385191 Lalb_Chr01g0000081 Lalb_Chr25g0278871 Lalb_Chr22g0359271 Lalb_Chr07g0179431 Lalb_Chr21g0304951 Lalb_Chr10g0098421 Lalb_Chr11g0063321 Lalb_Chr10g0095991 Lalb_Chr17g0341631 Lalb_Chr07g0191791 Lalb_Chr11g0068441 Lalb_Chr20g0117241 Lalb_Chr01g0004471 Lalb_Chr07g0184971
Lalb_Chr14g0373131

Photosynthesis > photophosphorylation > ATP synthase complex (21):
Lalb_Chr00c31g0408381 Lalb_Chr00c45g0412721 Lalb_Chr01g0006001 Lalb_Chr02g0159111 Lalb_Chr03g0025421 Lalb_Chr03g0042651 Lalb_Chr07g0183411 Lalb_Chr07g0191421 Lalb_Chr07g0192171 Lalb_Chr07g0192191 Lalb_Chr08g0232621 Lalb_Chr08g0232631 Lalb_Chr08g0244131 Lalb_Chr09g0335301 Lalb_Chr09g0335321 Lalb_Chr09g0335331 Lalb_Chr09g0335341 Lalb_Chr13g0292741 Lalb_Chr15g0087611 Lalb_Chr18g0050071 Lalb_Chr25g0281551
